Glyoxylate cycle in Terriglobus albidus

Class: Carbohydrate metabolism. Proteins placed by automatic annotation (unreviewed entries).

Sub-pathway: (S)-malate from isocitrate
Step 2 of 2: malate synthase (EC 2.3.3.9). Genes: aceB (FTW19_19785, A0A5B9ED76)
  glyoxylate + acetyl-CoA + H2O = (S)-malate + CoA + H(+) [RHEA:18181]
